Organism: Sisymbrium irio
Source: PlantRegMap
Method: promoter motif matches that lie in conserved elements or pass the FunTFBS conservation filter

Targets with a functional binding site (FunTFBS) (21):
676711328, 676725178, 676725840, 676739584, 676742922, 676744600, 676747242, 676748994, 676749060, 676750636, 676753194, 676760416, 676763434, 676764946, 676764994, 676764996, 676765578, 676777220, 676779952, 676784684, 676789256

Targets with a motif in a conserved element (130):
676709084 676709700 676710616 676710792 676712470 676712774 676713570 676714324 676715034 676715866 676715886 676715888 676715990 676717802 676717844 676718534 676719340 676720996 676721324 676721370 676721546 676721916 676722666 676723006 676723204
676724144 676724584 676724640 676725080 676725424 676725578 676726362 676726548 676726620 676726782 676727446 676727456 676727608 676727890 676728392 676729428 676729682 676729886 676731180 676731414 676731464 676732796 676732978 676733562 676735536
676736818 676737380 676737494 676738792 676739230 676739422 676739442 676739474 676739636 676741150 676742854 676743296 676743564 676744680 676744972 676745698 676745794 676745856 676747652 676747930 676747952 676747960 676747962 676748098 676748386
676748446 676748508 676749356 676749830 676750656 676751076 676751078 676751166 676751178 676751310 676751690 676752486 676752722 676752732 676753032 676753148 676753150 676753408 676754696 676754804 676755338 676755406 676757100 676757152 676757574
676758158 676758362 676764430 676767220 676768300 676770552 676772352 676774018 676774780 676775224 676775226 676775950 676776130 676779354 676779736 676780008 676781330 676782076 676782444 676782914 676783498 676784374 676785230 676787012 676789372
676789410 676789660 676794100 676794606 676794880

Regulon: 676725822 targets
